One subsystem of Path2Models BMID000000142314, a genome-scale metabolic model of Candidatus Methylomirabilis oxyfera: 1 reaction and 1 gene.
The model assigns no subsystems; reactions are grouped by the KEGG pathway of their KEGG reaction, so a group may be only a fragment of its pathway. Arrows are two-way because the pipeline did not curate directions.

- sedoheptulose 7-phosphate(2-) + 1-deoxy-1-imino-D-erythrose 4-phosphate <-> 3-amino-3-deoxy-D-fructose 6-phosphate + D-ribose 5-phosphate in the intracellular. sedoheptulose-7-phosphate:D-glyceraldehyde-3-phosphate glycolaldehydetransferase (EC 2.2.1.-, 2.2.1.1), encoded by DAMO_2651.

Subsystem: Biosynthesis of ansamycins